Organism: Prunus persica
Source: PpersicaCyc enzyme list, placed on PMN pathways by enzyme name (computationally predicted pathway/genome database)

Reaction steps:
1. (+)-dihydrokaempferol + NADPH + dioxygen => (+)-taxifolin + NADP+ + H2O (EC 1.14.13.21)
   enzyme: flavonoid 3'-monooxygenase, encoded by Prupe.5G207500, Prupe.5G203600, Prupe.5G129900, Prupe.2G194200, Prupe.7G197500, Prupe.8G008200, Prupe.7G198000, Prupe.7G197700, Prupe.7G198200, Prupe.7G198300, Prupe.3G039300, Prupe.7G197900, Prupe.7G198100, Prupe.1G288900, Prupe.1G226500
2. (+)-taxifolin + dioxygen + NADPH + H+ => (+)-dihydromyricetin + NADP+ + H2O (EC 1.14.13)
   no enzyme is linked to this step in the database
3. (+)-dihydromyricetin + 2-oxoglutarate + dioxygen => myricetin + succinate + CO2 + H2O (EC 1.14.20.6)
   no enzyme is linked to this step in the database
4. S-adenosyl-L-methionine + myricetin => H+ + laricitrin + S-adenosyl-L-homocysteine (EC 2.1.1.267)
   no enzyme is linked to this step in the database
5. S-adenosyl-L-methionine + laricitrin => syringetin + S-adenosyl-L-homocysteine + H+ (EC 2.1.1.267)
   no enzyme is linked to this step in the database

Genes (15): Prupe.5G207500, Prupe.5G203600, Prupe.5G129900, Prupe.2G194200, Prupe.7G197500, Prupe.8G008200, Prupe.7G198000, Prupe.7G197700, Prupe.7G198200, Prupe.7G198300, Prupe.3G039300, Prupe.7G197900, Prupe.7G198100, Prupe.1G288900, Prupe.1G226500

This is the pathway syringetin biosynthesis

Identifier: PWY-5391
Pathway class: Flavonol Biosynthesis
Linked pathways: (+)-dihydrokaempferol -> flavonol biosynthesis
Evidence in the reference record: computational

Summary (from the reference record of this pathway):
General background: The 3',5'-methylated flavonol syringetin and its precursor myricetin has been found throughout the plant kingdom (e.g. [PMID 1367884] [PMID 10856635] [PMID 14690384] [PMID 15806302] but as for many other flavonoids the glycosylated derivatives occur more frequently than their aglycons. The occurrence of laricitrin, the 3'-monomethylated derivative of myricetin and direct precursor for syringetin has been verified during metabolic profiling in plants [PMID 17002441]. That demonstrates the existence of that compound (and its glucosides) on its own, indicating that laricitrin is not merely a transient intermediate of the pathway as assumed earlier. The pharmaceutical importance for human health has been demonstrated for many flavonols (for example pinobanksin biosynthesis, kaempferol glycoside biosynthesis (Arabidopsis), rutin biosynthesis). Similar reports exist with regard to myricetin and its methylated derivatives. The therapeutic potential of these compounds are considerable, as antioxidants as well as their use as anti-inflammatory, antiartherosclerotic and antithrombotic agents that have been revealed in related animal research (reviewed by [PMID 9251891]). Moreover, myricetin was found to reduce the danger of skin cancer, indicating its usefulness as an anticarcinogen [PMID 3128399]. About the pathway: The enzymatic step(s) representing the entry towards the biosynthetic route of syringetin are catalyzed by enzymes that form the intermediate dihydromyricetin. That is the first flavonol bearing three hydroxyl groups on the flavonoid B-ring. Dihydromyricetin is the branch point flavonol that is central to both the formation of syringetin and the biosynthesis of corresponding anthocyanins such as delphinidin (see anthocyanin biosynthesis (delphinidin 3-O-glucoside)) and derivatives thereof (e.g. petunidin, hirsutin, ternatin). The enzymes catalyzing the formation of dihydromyrecetin are cytochrome P450 dependent monooxygenases that either introduce two hydroxyl groups to dihydrokaempferol (flavonoid 3',5'-hydroxylases)(e.g. [PMID 10476065]) or form that compound using the successive interconnection of flavonoid 3'-hydroxylase (e.g. [PMID 10504566]) and flavonoid 3',5'-hydroxylase (e.g. [PMID 10567704]) via dihydroquercetin. The 2-oxoglutarate dependent flavonol synthase catalyzing the formation of flavonols from dihydroflavonols (EC 1.14.11.23) have been found in several plants [PMID 16556978] [PMID 12620339] [PMID 12782296] however the specific conversion of dihyromyricetin to myricetin remains to be corroborated. The final step in the pathway, the 3'- and 5'-O-methylation forming laricitrin and syringetin, respectively is carried out by a unique O-methyltransferase (CrOMT2) that catalyzes two consecutive methylation steps on the same substrate. It was demonstrated that dihydromyricetin was also a suitable substrate for this enzyme. The methylation pattern corresponds to the glycosides and anthocyanins found in Catharanthus roseus which supports the involvement of CrOMT2 in their biosynthesis [PMID 12482447].
